Pathway: Biotin metabolism - Thermosipho melanesiensis
KEGG pathway tme00780
Organism: Thermosipho melanesiensis (Prokaryotes > Bacteria > Thermotogota > Thermosipho)
Genes are placed on KEGG's reference pathway by orthology. The organism may not use every step.
Class: Metabolism > Metabolism of cofactors and vitamins

Biotin (vitamin H or vitamin B7) is the essential cofactor of biotin-dependent carboxylases, such as pyruvate carboxylase and acetyl-CoA carboxylase. Mammals cannot synthesize biotin, while in bacteria, fungi, and plants it is synthesized from pimelate thioester through different pathways. In E. coli and many organisms, pimelate thioester is derived from malonyl-ACP. The pathway starts with the methylation to malonyl-ACP methyl ester, followed by the fatty acid chain elongation cycle to form pimeloyl-ACP methyl ester, which is then demethylated to form pimeloyl-ACP. Pimeloyl-ACP is converted to biotin through the final four steps in the biotin bicyclic ring assembly, which are conserved among biotin-producing organisms. In B. subtilis, biotin is derived from pimeloyl-ACP formed by oxidative cleavage of long-chain acyl-ACPs. Some bacteria synthesize biotin from pimeloyl-CoA derived from pimelate. Biotin is covalently attached to biotin-dependent carboxylase by biotin protein ligase, also known as holocarboxylase synthase in mammals, to form an active holocarboxylase. After degradation of the biotinylated carboxylase into biocytin, it is further degraded by biotinidase to release free biotin, which is recycled in holocarboxylase synthesis. Biotin is catabolized by beta-oxidation of the valeric acid side chain or oxidation of sulfur in the heterocyclic ring.

Pimeloyl-ACP biosynthesis, BioC-BioH pathway, malonyl-ACP => pimeloyl-ACP (module M00572, partly present):
1. Malonyl-[acyl-carrier protein] => Malonyl-[acp] methyl ester. Reaction R09543. No gene is listed for this step.
2. Malonyl-[acp] methyl ester => 3-Ketoglutaryl-[acp] methyl ester. Malonyl-[acp] methyl ester + Malonyl-[acyl-carrier protein] <=> 3-Ketoglutaryl-[acp] methyl ester + CO2 + Acyl-carrier protein (R10115, EC 2.3.1.179). Catalysed by 3-oxoacyl-[acyl-carrier-protein] synthase II: Tmel_1585.
3. 3-Ketoglutaryl-[acp] methyl ester => 3-Hydroxyglutaryl-[acp] methyl ester. 3-Ketoglutaryl-[acp] methyl ester + NADPH + H+ <=> 3-Hydroxyglutaryl-[acp] methyl ester + NADP+ (R10116, EC 1.1.1.100). Catalysed by 3-oxoacyl-[acyl-carrier protein] reductase: Tmel_1835.
4. 3-Hydroxyglutaryl-[acp] methyl ester => Enoylglutaryl-[acp] methyl ester. 3-Hydroxyglutaryl-[acp] methyl ester <=> Enoylglutaryl-[acp] methyl ester + H2O (R10117, EC 4.2.1.59). Catalysed by 3-hydroxyacyl-[acyl-carrier-protein] dehydratase: Tmel_1586.
5. Enoylglutaryl-[acp] methyl ester => Glutaryl-[acp] methyl ester. Reaction R10118. No gene is listed for this step.
6. Glutaryl-[acp] methyl ester => 3-Ketopimeloyl-[acp] methyl ester. Glutaryl-[acp] methyl ester + Malonyl-[acyl-carrier protein] <=> 3-Ketopimeloyl-[acp] methyl ester + CO2 + Acyl-carrier protein (R10119, EC 2.3.1.179). Catalysed by 3-oxoacyl-[acyl-carrier-protein] synthase II: Tmel_1585.
7. 3-Ketopimeloyl-[acp] methyl ester => 3-Hydroxypimeloyl-[acp] methyl ester. 3-Ketopimeloyl-[acp] methyl ester + NADPH + H+ <=> 3-Hydroxypimeloyl-[acp] methyl ester + NADP+ (R10120, EC 1.1.1.100). Catalysed by 3-oxoacyl-[acyl-carrier protein] reductase: Tmel_1835.
8. 3-Hydroxypimeloyl-[acp] methyl ester => Enoylpimeloyl-[acp] methyl ester. 3-Hydroxypimeloyl-[acp] methyl ester <=> Enoylpimeloyl-[acp] methyl ester + H2O (R10121, EC 4.2.1.59). Catalysed by 3-hydroxyacyl-[acyl-carrier-protein] dehydratase: Tmel_1586.
9. Enoylpimeloyl-[acp] methyl ester => Pimeloyl-[acyl-carrier protein] methyl ester. Reaction R10122. No gene is listed for this step.
10. Pimeloyl-[acyl-carrier protein] methyl ester => Pimeloyl-[acyl-carrier protein]. Reaction R09725. No gene is listed for this step.

Further reactions:
* Dethiobiotin => Biotin. Dethiobiotin + Sulfur donor + 2 S-Adenosyl-L-methionine + 2 e- + 2 H+ <=> Biotin + 2 L-Methionine + 2 5'-Deoxyadenosine (R01078, EC 2.8.1.6). Catalysed by biotin synthase: Tmel_1597.
* Biotin => Biotinyl-5'-AMP. ATP + Biotin <=> Diphosphate + Biotinyl-5'-AMP (R01074, EC 6.3.4.15). Catalysed by BirA family transcriptional regulator, biotin operon repressor / biotin---[acetyl-CoA-carboxylase] ligase: Tmel_1606.
* Biotinyl-5'-AMP => Holo-[carboxylase]. Biotinyl-5'-AMP + Apo-[carboxylase] <=> AMP + Holo-[carboxylase] (R05145, EC 6.3.4.15). Catalysed by BirA family transcriptional regulator, biotin operon repressor / biotin---[acetyl-CoA-carboxylase] ligase: Tmel_1606.
